Viral life cycle - HIV-1 - Rhodococcus sp. 008
KEGG pathway rhod03250
Organism: Rhodococcus sp. 008 (Prokaryotes > Bacteria > Actinomycetota > Rhodococcus)
Derived from the reference map by orthology, which does not show that the pathway is active here.
Class: Genetic Information Processing > Information processing in viruses

Genes:
  AOT96_10490: peptidylprolyl isomerase [K03767; EC 5.2.1.8]
